IMP biosynthesis via de novo pathway in Corynebacterium phoceense

Class: Purine metabolism. Proteins placed by automatic annotation (unreviewed entries).

Sub-pathway: IMP from 5-formamido-1-(5-phospho-D-ribosyl)imidazole-4-carboxamide
Step 1 of 1: IMP cyclohydrolase (EC 3.5.4.10); phosphoribosylaminoimidazolecarboxamide formyltransferase (EC 2.1.2.3). Genes: purH (EJK80_08035, A0A540R6C3)
  IMP + H2O = 5-formamido-1-(5-phospho-D-ribosyl)imidazole-4-carboxamide [RHEA:18445]
  (6R)-10-formyltetrahydrofolate + 5-amino-1-(5-phospho-beta-D-ribosyl)imidazole-4-carboxamide = 5-formamido-1-(5-phospho-D-ribosyl)imidazole-4-carboxamide + (6S)-5,6,7,8-tetrahydrofolate [RHEA:22192]

Sub-pathway: N(1)-(5-phospho-D-ribosyl)glycinamide from 5-phospho-alpha-D-ribose 1-diphosphate
Step 1 of 2: amidophosphoribosyltransferase (EC 2.4.2.14). Genes: purF (EJK80_02565, A0A540R9V2)
  5-phospho-beta-D-ribosylamine + L-glutamate + diphosphate = 5-phospho-alpha-D-ribose 1-diphosphate + L-glutamine + H2O [RHEA:14905]
Step 2 of 2: phosphoribosylamine--glycine ligase (EC 6.3.4.13). Genes: purD (EJK80_02480, A0A540R9P4)
  5-phospho-beta-D-ribosylamine + glycine + ATP = N(1)-(5-phospho-beta-D-ribosyl)glycinamide + ADP + phosphate + H(+) [RHEA:17453]

Sub-pathway: N(2)-formyl-N(1)-(5-phospho-D-ribosyl)glycinamide from N(1)-(5-phospho-D-ribosyl)glycinamide (10-formyl THF route)
Step 1 of 1: phosphoribosylglycinamide formyltransferase 1 (EC 2.1.2.2). Genes: purN (EJK80_08040, A0A540R7C0)
  N(1)-(5-phospho-beta-D-ribosyl)glycinamide + (6R)-10-formyltetrahydrofolate = N(2)-formyl-N(1)-(5-phospho-beta-D-ribosyl)glycinamide + (6S)-5,6,7,8-tetrahydrofolate + H(+) [RHEA:15053]

Sub-pathway: 5-amino-1-(5-phospho-D-ribosyl)imidazole from N(2)-formyl-N(1)-(5-phospho-D-ribosyl)glycinamide
Step 2 of 2: phosphoribosylformylglycinamidine cyclo-ligase (EC 6.3.3.1). Genes: purM (EJK80_02570, A0A540R9Q9)
  2-formamido-N(1)-(5-O-phospho-beta-D-ribosyl)acetamidine + ATP = 5-amino-1-(5-phospho-beta-D-ribosyl)imidazole + ADP + phosphate + H(+) [RHEA:23032]

Sub-pathway: 5-amino-1-(5-phospho-D-ribosyl)imidazole-4-carboxylate from 5-amino-1-(5-phospho-D-ribosyl)imidazole (N5-CAIR route)
Step 1 of 2: 5-(carboxyamino)imidazole ribonucleotide synthase (EC 6.3.4.18). Genes: purK (EJK80_03295, A0A540R9J2)
  5-amino-1-(5-phospho-beta-D-ribosyl)imidazole + hydrogencarbonate + ATP = 5-carboxyamino-1-(5-phospho-D-ribosyl)imidazole + ADP + phosphate + 2 H(+) [RHEA:19317]
Step 2 of 2: 5-(carboxyamino)imidazole ribonucleotide mutase (EC 5.4.99.18). Genes: purE (EJK80_03300, A0A540R8V0)
  5-carboxyamino-1-(5-phospho-D-ribosyl)imidazole + H(+) = 5-amino-1-(5-phospho-D-ribosyl)imidazole-4-carboxylate [RHEA:13193]

Sub-pathway: 5-amino-1-(5-phospho-D-ribosyl)imidazole-4-carboxamide from 5-amino-1-(5-phospho-D-ribosyl)imidazole-4-carboxylate
Step 1 of 2: phosphoribosylaminoimidazolesuccinocarboxamide synthase (EC 6.3.2.6). Genes: purC (EJK80_02495, A0A540R9N3)
  5-amino-1-(5-phospho-D-ribosyl)imidazole-4-carboxylate + L-aspartate + ATP = (2S)-2-[5-amino-1-(5-phospho-beta-D-ribosyl)imidazole-4-carboxamido]succinate + ADP + phosphate + 2 H(+) [RHEA:22628]
Step 2 of 2: adenylosuccinate lyase (EC 4.3.2.2). Genes: EJK80_02485 (A0A540R9P5)
  (2S)-2-[5-amino-1-(5-phospho-beta-D-ribosyl)imidazole-4-carboxamido]succinate = 5-amino-1-(5-phospho-beta-D-ribosyl)imidazole-4-carboxamide + fumarate [RHEA:23920]
  N(6)-(1,2-dicarboxyethyl)-AMP = fumarate + AMP [RHEA:16853]
